EMBL GEMs Amphibacillus marinus CGMCC 1 10434: Fatty acid synthesis
Organism: Amphibacillus marinus CGMCC 1 10434
4 reactions.
The model file names no subsystems; reactions are grouped by the subsystem or pathway that their identifiers have in BiGG, VMH, KEGG or MetaCyc, so a group may be only a fragment of its pathway.

reaction | equation | compartment | EC | gene rule | PMID
C100SN: Fatty acid biosynthesis (n-C10:0) | Acetoacetyl-ACP + 11 H+ + 3 Malonyl-[acyl-carrier protein] + 8 Nicotinamide adenine dinucleotide phosphate - reduced -> 3 Acyl carrier protein + 3 CO2 + Decanoyl-ACP (n-C10:0ACP) + 4 H2O + 8 Nicotinamide adenine dinucleotide phosphate | cytosol | - | - | -
FASC120ACP: Fatty acid biosynthesis (n-C12:0) | Decanoyl-ACP (n-C10:0ACP) + 3 H+ + Malonyl-[acyl-carrier protein] + 2 Nicotinamide adenine dinucleotide phosphate - reduced -> Acyl carrier protein + CO2 + Dodecanoyl-ACP (n-C12:0ACP) + H2O + 2 Nicotinamide adenine dinucleotide phosphate | cytosol | - | - | -
FASC140ACP: Fatty acid biosynthesis (n-C14:0) | Dodecanoyl-ACP (n-C12:0ACP) + 3 H+ + Malonyl-[acyl-carrier protein] + 2 Nicotinamide adenine dinucleotide phosphate - reduced -> Acyl carrier protein + CO2 + H2O + Myristoyl-ACP (n-C14:0ACP) + 2 Nicotinamide adenine dinucleotide phosphate | cytosol | - | - | -
FASC200ACP: Fatty acid biosynthesis (n-C20:0) | 3 H+ + Malonyl-[acyl-carrier protein] + 2 Nicotinamide adenine dinucleotide phosphate - reduced + Octadecanoyl-ACP (n-C18:0ACP) -> Acyl carrier protein + CO2 + H2O + 2 Nicotinamide adenine dinucleotide phosphate + Eicosanoyl-ACP (n-C20:0) | cytosol | - | - | -